Organism: Staphylococcus aureus subsp. aureus USA300. Proteins placed by automatic annotation (unreviewed entries).

Sub-pathway: L-homoserine from L-aspartate
Step 1 of 3: aspartate kinase (EC 2.7.2.4). Genes: SAUSA300_1286 (A0A0H2XGI1), SAUSA300_1225 (A0A0H2XKG7)
  L-aspartate + ATP = 4-phospho-L-aspartate + ADP [RHEA:23776]
Step 2 of 3: aspartate-semialdehyde dehydrogenase (EC 1.2.1.11). Genes: asd (SAUSA300_1287, A0A0H2XJP5)
  L-aspartate 4-semialdehyde + phosphate + NADP(+) = 4-phospho-L-aspartate + NADPH + H(+) [RHEA:24284]
Step 3 of 3: homoserine dehydrogenase (EC 1.1.1.3). Genes: SAUSA300_1226 (A0A0H2XHR4)
  L-homoserine + NADP(+) = L-aspartate 4-semialdehyde + NADPH + H(+) [RHEA:15761]

Pathway: L-methionine biosynthesis via de novo pathway (amino-acid biosynthesis) in Staphylococcus aureus subsp. aureus USA300.
